Organism: Mus musculus (translated from human by orthology)
Evidence: text mining, prediction, high-throughput screens or automatic expansion of pathway diagrams; not curated as such by hand

Text-mined or predicted regulation:
- Transcription factors without a cited paper, each regulates transcription of [this gene product]: Atf4, E2f5, Hmgn3, Klf1, Zbtb11 [ReMap, DoRothEA confidence D]; Cebpa [ARACNe-GTEx, PAZAR, DoRothEA confidence D]; Ctcf, Egr1, Esr1, Ets1, Fos, Gata2, Hnf4a, Znf263 [PAZAR, DoRothEA confidence D]; E2f4 [HOCOMOCO, PAZAR, DoRothEA confidence C]

Target: Rnf187
Identifier: A0A0J9YQM4